Galactose metabolism in Psilocybe cf. subviscida

Class: Carbohydrate metabolism. Proteins placed by automatic annotation (unreviewed entries).

Member: galactokinase (EC 2.7.1.6). Genes: D9619_004064 (A0A8H5BQZ8)
  alpha-D-galactose + ATP = alpha-D-galactose 1-phosphate + ADP + H(+) [RHEA:13553]
Member: UDP-glucose--hexose-1-phosphate uridylyltransferase (EC 2.7.7.12). Genes: D9619_005664 (A0A8H5BXU3)
  alpha-D-galactose 1-phosphate + UDP-alpha-D-glucose = alpha-D-glucose 1-phosphate + UDP-alpha-D-galactose [RHEA:13989]
Member: UDP-glucose 4-epimerase (EC 5.1.3.2). Genes: D9619_002706 (A0A8H5ETS9)
  UDP-alpha-D-glucose = UDP-alpha-D-galactose [RHEA:22168]
